DNA damage response > DNA-protein crosslink (DPC) repair > tyrosyl-DNA phosphodiesterase (TDP1)
Micromonas commoda, MapMan bin assignment (PLAZA 5.0)

Identifier: 14.10.1
Parent bin: DNA damage response > DNA-protein crosslink (DPC) repair

Genes assigned to this bin (1):
- MCO12G349
